# Inositol phosphate metabolism - Hydrogenovibrio crunogenus
KEGG pathway tcx00562
Organism: Hydrogenovibrio crunogenus (Prokaryotes > Bacteria > other Gammaproteobacteria > Hydrogenovibrio)
Genes are placed on KEGG's reference pathway by orthology. The organism may not use every step.
Only part of this genome's gene assignments is listed here.
Class: Metabolism > Carbohydrate metabolism

[Reactions]
- 1D-myo-Inositol 3-phosphate => myo-Inositol. 1D-myo-Inositol 3-phosphate + H2O <=> myo-Inositol + Orthophosphate (R01187, EC 3.1.3.25). Catalysed by myo-inositol-1(or 4)-monophosphatase: Tcr_0614, Tcr_0995.
- Inositol 1-phosphate => myo-Inositol. Inositol 1-phosphate + H2O <=> myo-Inositol + Orthophosphate (R01185, EC 3.1.3.25). Catalysed by myo-inositol-1(or 4)-monophosphatase: Tcr_0614, Tcr_0995.
- Glycerone phosphate => D-Glyceraldehyde 3-phosphate. D-Glyceraldehyde 3-phosphate <=> Glycerone phosphate (R01015, EC 5.3.1.1). Catalysed by triosephosphate isomerase (TIM): Tcr_0815.
- myo-Inositol 4-phosphate => myo-Inositol. myo-Inositol 4-phosphate + H2O <=> myo-Inositol + Orthophosphate (R01186, EC 3.1.3.25). Catalysed by myo-inositol-1(or 4)-monophosphatase: Tcr_0614, Tcr_0995.
